# SYNRG
Organism: Homo sapiens
Evidence: text mining, prediction, high-throughput screens or automatic expansion of pathway diagrams; not curated as such by hand
Identifier: Q9UMZ2
Protein name: Synergin gamma

Text-mined or predicted regulation:
1. CSNK1E (Casein kinase I isoform epsilon) acts on SYNRG [NetworKIN; PMID 17570479]
2. RPS6KA3 (Ribosomal protein S6 kinase alpha-3) acts on SYNRG [NetworKIN; PMID 17570479]
3. Transcription factors without a cited paper, each regulates transcription of SYNRG: CEBPA, CTCF, E2F4, ETS1, FOS, MITF [PAZAR, DoRothEA confidence D]; GATA2, TAL1 [HOCOMOCO, PAZAR, DoRothEA confidence C]; SREBF1 [ReMap, DoRothEA confidence D]; USF1, USF2 [ENCODE-proximal]
4. Phosphorylation at Ser752 by RPS6KA3 [KEA; PMID 17570479]
5. Phosphorylation at Ser756 by CSNK1E [KEA; PMID 17570479]